Starch and sucrose metabolism - Gordonia amicalis
KEGG pathway gami00500
Organism: Gordonia amicalis (Prokaryotes > Bacteria > Actinomycetota > Gordonia)
Derived from the reference map by orthology, which does not show that the pathway is active here.
Class: Metabolism > Carbohydrate metabolism

Glycogen biosynthesis, glucose-1P => glycogen/starch (module M00854, complete in this genome):
1) D-Glucose 1-phosphate => UDP-glucose. UTP + D-Glucose 1-phosphate <=> Diphosphate + UDP-glucose (R00289, EC 2.7.7.9). Catalysed by UTP--glucose-1-phosphate uridylyltransferase: IHQ52_09955.
2) UDP-glucose => Amylose. UDP-glucose + Amylose <=> UDP + Amylose (R00292, EC 2.4.1.11). Catalysed by glycogen synthase: IHQ52_19765.
3) From the substrate of step 1: D-Glucose 1-phosphate => ADP-glucose. ATP + D-Glucose 1-phosphate <=> Diphosphate + ADP-glucose (R00948, EC 2.7.7.27). Catalysed by glucose-1-phosphate adenylyltransferase: IHQ52_15355, glgC (IHQ52_19995).
4) ADP-glucose => Amylose. Reaction R02421. No gene is listed for this step.
5) Amylose <=> Starch (R02110, EC 2.4.1.18). Catalysed by 1,4-alpha-glucan branching enzyme: glgB (IHQ52_12430); 1,4-alpha-glucan branching enzyme: IHQ52_19760.

Trehalose biosynthesis, D-glucose-1P => trehalose (module M00565, partly present):
1) D-Glucose 1-phosphate => ADP-glucose. Reaction R00948 (IHQ52_15355, glgC), as in step 3 of module M00854.
2) ADP-glucose => Amylose. Reaction R02421. No gene is listed for this step.
3) Amylose => Starch. Reaction R02110 (glgB, IHQ52_19760), as in step 5 of module M00854.
4) Starch => Maltodextrin. Starch + n H2O <=> (n+1) Maltodextrin (R11261, EC 3.2.1.68). Catalysed by isoamylase: glgX (IHQ52_18175).
5) Maltodextrin <=> 1-alpha-D-[(1->4)-alpha-D-Glucosyl](n-1)-alpha-D-glucopyranoside (R01824, EC 5.4.99.15). Catalysed by (1->4)-alpha-D-glucan 1-alpha-D-glucosylmutase: treY (IHQ52_18180).
6) 1-alpha-D-[(1->4)-alpha-D-Glucosyl](n-1)-alpha-D-glucopyranoside => alpha,alpha-Trehalose. 1-alpha-D-[(1->4)-alpha-D-Glucosyl](n-1)-alpha-D-glucopyranoside + H2O <=> alpha,alpha-Trehalose + Maltodextrin (R11256, EC 3.2.1.141). Catalysed by maltooligosyltrehalose trehalohydrolase: treZ (IHQ52_18230).

Glycogen degradation, glycogen => glucose-6P (module M00855, partly present):
1) Starch => D-Glucose 1-phosphate. Starch + Orthophosphate <=> Amylose + D-Glucose 1-phosphate (R02111, EC 2.4.1.1). Catalysed by glycogen phosphorylase: glgP (IHQ52_15530); 4-alpha-glucanotransferase: malQ (IHQ52_21075).
2) D-Glucose 1-phosphate <=> D-Glucose 6-phosphate (R08639, EC 5.4.2.2). Catalysed by phosphoglucomutase: pgm (IHQ52_20650).

Further reactions:
* D-Glucose => D-Glucose 6-phosphate. ATP + D-Glucose <=> ADP + D-Glucose 6-phosphate (R00299, EC 2.7.1.2). Catalysed by glucokinase: IHQ52_18490.
* alpha,alpha-Trehalose => D-Glucose. alpha,alpha-Trehalose + H2O <=> 2 D-Glucose (R00010, EC 3.2.1.28). Catalysed by alpha,alpha-trehalase: otsB (IHQ52_16415); alpha,alpha-trehalase: IHQ52_19190.
* alpha,alpha-Trehalose => D-Glucose + beta-D-Glucose 1-phosphate. alpha,alpha-Trehalose + Orthophosphate <=> D-Glucose + beta-D-Glucose 1-phosphate (R02727, EC 2.4.1.64). Catalysed by alpha,alpha-trehalose phosphorylase: IHQ52_10175.
* D-Glucose 6-phosphate <=> D-Fructose 6-phosphate (R00771, EC 5.3.1.9). Catalysed by glucose-6-phosphate isomerase: pgi (IHQ52_09540).
* UDP-glucose + D-Glucose 6-phosphate => alpha,alpha'-Trehalose 6-phosphate. UDP-glucose + alpha-D-Glucose 6-phosphate <=> UDP + alpha,alpha'-Trehalose 6-phosphate (R02737, EC 2.4.1.15). Catalysed by trehalose 6-phosphate synthase: IHQ52_06325.
* alpha,alpha'-Trehalose 6-phosphate => alpha,alpha-Trehalose. alpha,alpha'-Trehalose 6-phosphate + H2O <=> alpha,alpha-Trehalose + Orthophosphate (R02778, EC 3.1.3.12). Catalysed by trehalose 6-phosphate phosphatase: otsB (IHQ52_06320).
* D-Glucose 1-phosphate + ADP-glucose => alpha-Maltose 1-phosphate. ADP-glucose + D-Glucose 1-phosphate <=> ADP + alpha-Maltose 1-phosphate (R11530, EC 2.4.1.342). Catalysed by alpha-maltose-1-phosphate synthase: glgA (IHQ52_20000).
* alpha-Maltose 1-phosphate => Amylose. alpha-Maltose 1-phosphate + Amylose(n) <=> Orthophosphate + Amylose(n+2) (R09994, EC 2.4.99.16). Catalysed by starch synthase (maltosyl-transferring): IHQ52_12435.
* Cellobiose => D-Glucose. Cellobiose + H2O <=> 2 D-Glucose (R00306, EC 3.2.1.21). Catalysed by beta-glucosidase: IHQ52_10010.
* Cellodextrin => Cellobiose + D-Glucose. Cellodextrin + (n-2) H2O <=> (n-2) D-Glucose + Cellobiose (R02887, EC 3.2.1.21). Catalysed by beta-glucosidase: IHQ52_10010.
* Maltose => D-Glucose. Maltose + H2O <=> 2 D-Glucose (R00028, EC 3.2.1.20). Catalysed by alpha-glucosidase: IHQ52_17925.
* Maltose => D-Glucose + Amylose. Amylose + n D-Glucose <=> n Maltose (R05196, EC 2.4.1.25). Catalysed by 4-alpha-glucanotransferase: malQ.
* Sucrose => D-Glucose + D-Fructose. Sucrose + H2O <=> D-Fructose + D-Glucose (R00801, EC 3.2.1.20). Catalysed by alpha-glucosidase: IHQ52_17925.
* D-Fructose => D-Fructose 6-phosphate. ATP + D-Fructose <=> ADP + D-Fructose 6-phosphate (R00760, EC 2.7.1.4). Catalysed by fructokinase: IHQ52_09255.
* beta-D-Glucoside => D-Glucose. beta-D-Glucoside + H2O <=> D-Glucose + ROH (R03527, EC 3.2.1.21). Catalysed by beta-glucosidase: IHQ52_10010.

Compounds on the reference map, across all species:
UDP-glucose; D-Glucose; D-Fructose 6-phosphate; Sucrose; D-Glucose 6-phosphate; D-Fructose; D-Glucose 1-phosphate; Cellobiose; Maltose; Isomaltose; Starch; Dextran; GDP-glucose; ADP-glucose; CDP-glucose; beta-D-Glucose 1-phosphate; alpha,alpha'-Trehalose 6-phosphate; Amylose; Dextrin; Cellulose; beta-D-Glucoside; 1,3-beta-D-Glucan; Cyclomaltodextrin; alpha,alpha-Trehalose; alpha-D-Glucose 1,6-bisphosphate; Levanbiose; Cellodextrin; Maltodextrin; Sucrose 6'-phosphate; Maltose 6'-phosphate; (2,1-beta-D-Fructosyl)n; 6-Phospho-beta-D-glucosyl-(1,4)-D-glucose; 3-Ketosucrose; Levan; 1-alpha-D-[(1->4)-alpha-D-Glucosyl](n-1)-alpha-D-glucopyranoside; Sucrose 6-phosphate; alpha-Maltose 1-phosphate

Modules complete in this genome:
* Glycogen biosynthesis, glucose-1P => glycogen/starch (M00854)

Related pathways:
* Glycolysis / Gluconeogenesis; Mycolic acid biosynthesis; Amino sugar and nucleotide sugar metabolism
